A KEGG organism pathway
Organism: Bartonella tribocorum BM1374166 (Prokaryotes > Bacteria > Alphaproteobacteria > Bartonella)
The steps and any description are KEGG's general ones. This genome's genes are matched to them by orthology.

## Reactions
- Chloroacetaldehyde => Chloroacetic acid. Chloroacetaldehyde + NAD+ + H2O <=> Chloroacetic acid + NADH + H+ (R05286, EC 1.2.1.3). Catalysed by aldehyde dehydrogenase (NAD+): aldA (BM1374166_00535).
- trans-3-Chloroallyl aldehyde => trans-3-Chloroacrylic acid. trans-3-Chloroallyl aldehyde + H2O <=> trans-3-Chloroacrylic acid + 2 H+ (R05237, EC 1.2.1.3). Catalysed by aldehyde dehydrogenase (NAD+): aldA.
- cis-3-Chloroallyl aldehyde => cis-3-Chloroacrylic acid. cis-3-Chloroallyl aldehyde + H2O <=> cis-3-Chloroacrylic acid + 2 H+ (R05238, EC 1.2.1.3). Catalysed by aldehyde dehydrogenase (NAD+): aldA.

Name of this pathway: Chloroalkane and chloroalkene degradation - Bartonella tribocorum BM1374166
KEGG pathway btx00625
Class: Metabolism > Xenobiotics biodegradation and metabolism
